L-phenylalanine biosynthesis in Flavimobilis soli

Class: Amino-acid biosynthesis. Proteins placed by automatic annotation (unreviewed entries).

Sub-pathway: phenylpyruvate from prephenate
Step 1 of 1: prephenate dehydratase (EC 4.2.1.51). Genes: ATL41_0870 (A0A2A9EC93)
  prephenate + H(+) = 3-phenylpyruvate + CO2 + H2O [RHEA:21648]
